# Aeromonas caviae LZSFT54

Carbohydrate-active enzymes of this genome, by CAZy family (locus or protein name [GenBank protein]).
Taxonomy ID: 648
Lineage: cellular organisms; Bacteria; Pseudomonadati; Pseudomonadota; Gammaproteobacteria; Aeromonadales; Aeromonadaceae; Aeromonas
Glycoside Hydrolases (GH) in 49 proteins; GlycosylTransferases (GT) in 33 proteins; Carbohydrate Esterases (CE) in 3 proteins; Auxiliary Activitys (AA) in 1 proteins; Carbohydrate-Binding Modules (CBM) in 15 proteins

GH1 (4): RE654_08925 [WMX36319.1]; RE654_02840 [WMX36636.1]; RE654_07005 [WMX35976.1]; RE654_09570 [WMX36436.1]
GH2 (2): RE654_17730 [WMX33980.1]; RE654_19730 (EbgA) [WMX34329.1]
GH3 (2): RE654_02860 [WMX35211.1]; RE654_08905 [WMX36315.1]
GH8 (1): RE654_00960 (BcsZ) [WMX34874.1]
GH9 (1): RE654_12790 [WMX33098.1]
GH13 (4): RE654_09450 [WMX36415.1]; RE654_03335 [WMX35301.1]; RE654_16295 (TreC) [WMX33726.1]; RE654_16805 [WMX33819.1]
GH16 (1): RE654_02830 [WMX35206.1]
GH18+CBM5+CBM5 (1): RE654_02085 [WMX35071.1]
GH20 (2): RE654_11880 [WMX32931.1]; RE654_12800 [WMX33100.1]
GH23 (7): RE654_07250 [WMX36022.1]; RE654_20530 [WMX34477.1]; RE654_01995 [WMX35054.1]; RE654_16055 (MltC) [WMX33686.1]; RE654_06580 (MltF) [WMX35901.1]; RE654_03785 [WMX36642.1]; RE654_11735 [WMX36707.1]
GH23+CBM50+CBM50+CBM50 (1): RE654_11705 [WMX36706.1]
GH32 (1): RE654_04435 [WMX35503.1]
GH36 (1): RE654_10050 [WMX36527.1]
GH42 (1): RE654_09900 [WMX36499.1]
GH53 (3): RE654_09890 [WMX36497.1]; RE654_09905 [WMX36500.1]; RE654_09940 [WMX36507.1]
GH63 (1): RE654_12880 (YgjK) [WMX33115.1]
GH73 (1): RE654_05295 (FlgJ) [WMX35657.1]
GH77 (1): RE654_01230 (MalQ) [WMX34911.1]
GH84 (1): RE654_12130 [WMX32979.1]
GH102 (1): RE654_07785 (MltA) [WMX36113.1]
GH103 (3): RE654_08710 [WMX36283.1]; RE654_11820 (MltB) [WMX32920.1]; RE654_13595 (MltB) [WMX33239.1]
GH109 (1): RE654_18910 (fragment) [WMX34191.1]
GHnc (2): RE654_00655 [WMX34822.1]; RE654_08220 (MltG) [WMX36191.1]
GT1 (1): RE654_01685 [WMX34995.1]
GT2 (7): RE654_02000 [WMX35055.1]; RE654_03350 [WMX35304.1]; RE654_00950 (BcsA) [WMX34872.1]; RE654_18190 [WMX34067.1]; RE654_05005 [WMX35602.1]; RE654_05060 [WMX35613.1]; RE654_05045 [WMX35610.1]
GT2+GTnc (1): RE654_04995 [WMX35600.1]
GT4+CE4 (1): RE654_19545 [WMX34299.1]
GT5 (1): RE654_16120 (GlgA) [WMX33698.1]
GT9 (4): RE654_19565 [WMX34302.1]; RE654_18195 [WMX34068.1]; RE654_19305 [WMX34259.1]; RE654_18185 (WaaF) [WMX34066.1]
GT19 (1): RE654_03230 (LpxB) [WMX35283.1]
GT25 (1): RE654_19555 [WMX34300.1]
GT28 (1): RE654_21295 (MurG) [WMX34622.1]
GT30 (1): RE654_18180 (WaaA) [WMX34065.1]
GT32 (2): RE654_19560 [WMX34301.1]; RE654_05055 [WMX35612.1]
GT35 (1): RE654_07350 [WMX36040.1]
GT51 (4): RE654_13280 [WMX33181.1]; RE654_08740 (MtgA) [WMX36685.1]; RE654_15120 (MrcB) [WMX33508.1]; RE654_11040 (PbpC) [WMX32774.1]
GT99 (1): RE654_04990 (fragment) [WMX35599.1]
GT104 (1): RE654_13425 (EarP) [WMX33208.1]
GT119 (2): RE654_13590 (RodA) [WMX33238.1]; RE654_21290 (FtsW) [WMX34621.1]
GTnc (2): RE654_03340 [WMX35302.1]; RE654_10955 [WMX32757.1]
CE9 (1): RE654_11895 (NagA) [WMX32934.1]
CE11 (1): RE654_21320 (LpxC) [WMX34626.1]
AA10+CBM73 (1): RE654_00880 (GbpA) [WMX34860.1]
CBM4+GH9 (1): RE654_02855 [WMX35210.1]
CBM34+GH13 (1): RE654_17990 (MalZ) [WMX34030.1]
CBM41+CBM48+GH13 (1): RE654_00985 (PulA) [WMX34879.1]
CBM48+GH13 (2): RE654_01235 (GlgB) [WMX34912.1]; RE654_01240 (GlgX) [WMX34913.1]
CBM50 (2): RE654_01855 [WMX36629.1]; RE654_19975 [WMX34378.1]
CBM50+CBM50 (1): RE654_15430 [WMX33566.1]
CBM73+GH18+CBM5 (1): RE654_14300 [WMX36724.1]
CBMnc (1): RE654_19270 [WMX34252.1]